beta-Alanine metabolism - Citrobacter rodentium
KEGG pathway cro00410
Organism: Citrobacter rodentium (Prokaryotes > Bacteria > Enterobacteria > Citrobacter)
Derived from the reference map by orthology, which does not show that the pathway is active here.
Class: Metabolism > Metabolism of other amino acids

Reactions
Propenoyl-CoA <=> 3-Hydroxypropionyl-CoA. 3-Hydroxypropionyl-CoA <=> Propenoyl-CoA + H2O (R03045, EC 4.2.1.17). Catalysed by 3-hydroxyacyl-CoA dehydrogenase / enoyl-CoA hydratase / 3-hydroxybutyryl-CoA epimerase: fadJ (ROD_27451); 3-hydroxyacyl-CoA dehydrogenase / enoyl-CoA hydratase / 3-hydroxybutyryl-CoA epimerase / enoyl-CoA isomerase: fadB (ROD_39091).
beta-Alanine <=> 3-Oxopropanoate. beta-Alanine + 2-Oxoglutarate <=> 3-Oxopropanoate + L-Glutamate (R00908, EC 2.6.1.19). Catalysed by 4-aminobutyrate aminotransferase: puuE (ROD_43631).
beta-Alanine => Pantothenate. ATP + (R)-Pantoate + beta-Alanine <=> AMP + Diphosphate + Pantothenate (R02473, EC 6.3.2.1). Catalysed by pantoate--beta-alanine ligase: panC (ROD_01441).
L-Aspartate => beta-Alanine. L-Aspartate <=> beta-Alanine + CO2 (R00489, EC 4.1.1.11). Catalysed by aspartate 1-decarboxylase: panD (ROD_01431).
5,6-Dihydrouracil <=> 3-Ureidopropionate. 5,6-Dihydrouracil + H2O <=> 3-Ureidopropionate (R02269, EC 3.5.2.2). Catalysed by dihydropyrimidinase: ROD_34001.
4-Aminobutyraldehyde => 4-Aminobutanoate. 4-Aminobutyraldehyde + NAD+ + H2O <=> 4-Aminobutanoate + NADH + H+ (R02549, EC 1.2.1.19). Catalysed by aminobutyraldehyde dehydrogenase: ydcW (ROD_15901).
